# ADAM11
Organism: Gallus gallus

Ligands in cell-cell communication lists:
1. LGI1: listed by ConnectomeDB2025; inferred from the human pair; PMID 18974846
2. LGI2: listed by ConnectomeDB2025; inferred from the human pair; PMID 20220021